Pathway: Propanoate metabolism - Aeromonas rivipollensis
KEGG pathway arv00640
Organism: Aeromonas rivipollensis (Prokaryotes > Bacteria > other Gammaproteobacteria > Aeromonas)
The steps and any description are KEGG's general ones. This genome's genes are matched to them by orthology.
Class: Metabolism > Carbohydrate metabolism

Methylcitrate cycle (module M00982, complete in this genome)
1. Oxaloacetate + Propanoyl-CoA <=> 2-Methylcitrate. 2-Methylcitrate + CoA <=> Propanoyl-CoA + Oxaloacetate + H2O (R00931, EC 2.3.3.5). Catalysed by 2-methylcitrate synthase: C7N77_12235.
2. 2-Methylcitrate => 2-Methyl-trans-aconitate. 2-Methylcitrate <=> 2-Methyl-trans-aconitate + H2O (R11263, EC 4.2.1.117). Catalysed by 2-methylcitrate dehydratase (2-methyl-trans-aconitate forming): acnD (C7N77_12230).
3. 2-Methyl-trans-aconitate <=> (Z)-But-2-ene-1,2,3-tricarboxylate (R11264, EC 5.3.3.-). Catalysed by 2-methylaconitate isomerase: prpF (C7N77_12225).
4. (Z)-But-2-ene-1,2,3-tricarboxylate <=> (2S,3R)-3-Hydroxybutane-1,2,3-tricarboxylate. (2S,3R)-3-Hydroxybutane-1,2,3-tricarboxylate <=> (Z)-But-2-ene-1,2,3-tricarboxylate + H2O (R04425, EC 4.2.1.99). Catalysed by aconitate hydratase 2 / 2-methylisocitrate dehydratase: acnB (C7N77_06460).
5. (2S,3R)-3-Hydroxybutane-1,2,3-tricarboxylate <=> Succinate. (2S,3R)-3-Hydroxybutane-1,2,3-tricarboxylate <=> Pyruvate + Succinate (R00409, EC 4.1.3.30). Catalysed by methylisocitrate lyase: C7N77_12240.
6. Succinate => Fumarate. Quinone + Succinate <=> Hydroquinone + Fumarate (R02164, EC 1.3.5.1). Catalysed by succinate dehydrogenase flavoprotein subunit: C7N77_15730; succinate dehydrogenase iron-sulfur subunit: sdhB (C7N77_15725); succinate dehydrogenase cytochrome b subunit: C7N77_15740; succinate dehydrogenase membrane anchor subunit: sdhD (C7N77_15735); succinate dehydrogenase flavoprotein subunit: C7N77_19430; succinate dehydrogenase iron-sulfur subunit: C7N77_19435; succinate dehydrogenase subunit C: C7N77_19440; succinate dehydrogenase subunit D: C7N77_19445.
7. Fumarate => (S)-Malate. (S)-Malate <=> Fumarate + H2O (R01082, EC 4.2.1.2). Catalysed by fumarate hydratase, class I: C7N77_13390; fumarate hydratase, class II: fumC (C7N77_08535).
8. (S)-Malate => Oxaloacetate. (S)-Malate + NAD+ <=> Oxaloacetate + NADH + H+ (R00342, EC 1.1.1.37). Catalysed by malate dehydrogenase: C7N77_01225.

Further reactions
- Propenoyl-CoA <=> 3-Hydroxypropionyl-CoA. 3-Hydroxypropionyl-CoA <=> Propenoyl-CoA + H2O (R03045, EC 4.2.1.17). Catalysed by 3-hydroxyacyl-CoA dehydrogenase / enoyl-CoA hydratase / 3-hydroxybutyryl-CoA epimerase: fadJ (C7N77_14655); 3-hydroxyacyl-CoA dehydrogenase / enoyl-CoA hydratase / 3-hydroxybutyryl-CoA epimerase / enoyl-CoA isomerase: fadB (C7N77_04670).
- 3-Oxopropanoate => Acetyl-CoA. 3-Oxopropanoate + CoA + NAD+ <=> Acetyl-CoA + CO2 + NADH + H+ (R00705, EC 1.2.1.18, 1.2.1.27). Catalysed by malonate-semialdehyde dehydrogenase (acetylating) / methylmalonate-semialdehyde dehydrogenase: mmsA (C7N77_03330), mmsA (C7N77_15165).
- 3-Oxopropanoate => Acetyl-CoA. 3-Oxopropanoate + CoA + NADP+ <=> Acetyl-CoA + CO2 + NADPH + H+ (R00706, EC 1.2.1.18). Catalysed by malonate-semialdehyde dehydrogenase (acetylating) / methylmalonate-semialdehyde dehydrogenase: mmsA.
- Propanoyl-CoA <=> Propionyladenylate. Propionyladenylate + CoA <=> AMP + Propanoyl-CoA (R00926, EC 6.2.1.1). Catalysed by acetyl-CoA synthetase: acs (C7N77_20035).
- Propionyladenylate <=> Propanoate. ATP + Propanoate <=> Diphosphate + Propionyladenylate (R01354, EC 6.2.1.1). Catalysed by acetyl-CoA synthetase: acs.
- Propanoyl phosphate <=> Propanoyl-CoA. Propanoyl-CoA + Orthophosphate <=> Propanoyl phosphate + CoA (R00921, EC 2.3.1.8). Catalysed by phosphate acetyltransferase: C7N77_08005.
- Thiamin diphosphate + 2-Oxobutanoate => 2-(alpha-Hydroxypropyl)thiamine diphosphate. 2-Oxobutanoate + Thiamin diphosphate <=> 2-(alpha-Hydroxypropyl)thiamine diphosphate + CO2 (R10996, EC 1.2.4.4). Catalysed by 2-oxoisovalerate dehydrogenase E1 component subunit alpha: pdhA (C7N77_11110); 2-oxoisovalerate dehydrogenase E1 component subunit beta: C7N77_11115.
- 2-(alpha-Hydroxypropyl)thiamine diphosphate + Enzyme N6-(lipoyl)lysine <=> Enzyme N6-(S-propyldihydrolipoyl)lysine + Thiamin diphosphate (R10997, EC 1.2.4.4). Catalysed by 2-oxoisovalerate dehydrogenase E1 component subunit alpha: pdhA; 2-oxoisovalerate dehydrogenase E1 component subunit beta: C7N77_11115.
- Enzyme N6-(S-propyldihydrolipoyl)lysine => Enzyme N6-(dihydrolipoyl)lysine + Propanoyl-CoA. Propanoyl-CoA + Enzyme N6-(dihydrolipoyl)lysine <=> CoA + Enzyme N6-(S-propyldihydrolipoyl)lysine (R10998, EC 2.3.1.168). Catalysed by 2-oxoisovalerate dehydrogenase E2 component (dihydrolipoyl transacylase): C7N77_11120.
- Enzyme N6-(dihydrolipoyl)lysine => Enzyme N6-(lipoyl)lysine. Enzyme N6-(dihydrolipoyl)lysine + NAD+ <=> Enzyme N6-(lipoyl)lysine + NADH + H+ (R07618, EC 1.8.1.4). Catalysed by dihydrolipoyl dehydrogenase: lpdA (C7N77_06445).
- Propanoate <=> Propanoyl phosphate. ATP + Propanoate <=> ADP + Propanoyl phosphate (R01353, EC 2.7.2.1). Catalysed by acetate kinase: C7N77_08010, C7N77_20730.
- Propenoyl-CoA => Propanoyl-CoA. Propanoyl-CoA + NADP+ <=> Propenoyl-CoA + NADPH + H+ (R00919, EC 1.3.1.-). Catalysed by acrylyl-CoA reductase (NADPH): C7N77_03680.
- 3-Oxopropanoate <=> beta-Alanine. L-Alanine + 3-Oxopropanoate <=> Pyruvate + beta-Alanine (R00907, EC 2.6.1.18). Catalysed by beta-alanine--pyruvate transaminase: C7N77_03335.
- beta-Alanine <=> 3-Oxopropanoate. beta-Alanine + 2-Oxoglutarate <=> 3-Oxopropanoate + L-Glutamate (R00908, EC 2.6.1.19). Catalysed by 4-aminobutyrate aminotransferase / (S)-3-amino-2-methylpropionate transaminase / 5-aminovalerate transaminase: gabT (C7N77_10030).
- Acetyl-CoA => Malonyl-CoA. ATP + Acetyl-CoA + HCO3- <=> ADP + Orthophosphate + Malonyl-CoA (R00742, EC 6.4.1.2). Catalysed by acetyl-CoA carboxylase, biotin carboxylase subunit: accC (C7N77_20050); acetyl-CoA carboxylase carboxyl transferase subunit alpha: C7N77_09320; acetyl-CoA carboxylase carboxyl transferase subunit beta: C7N77_12135; acetyl-CoA carboxylase biotin carboxyl carrier protein: C7N77_20045.
- (S)-Methylmalonate semialdehyde => Propanoyl-CoA. (S)-Methylmalonate semialdehyde + CoA + NAD+ <=> Propanoyl-CoA + CO2 + NADH + H+ (R00935, EC 1.2.1.27). Catalysed by malonate-semialdehyde dehydrogenase (acetylating) / methylmalonate-semialdehyde dehydrogenase: mmsA.
- Succinate <=> Succinyl-CoA. ATP + Succinate + CoA <=> ADP + Orthophosphate + Succinyl-CoA (R00405, EC 6.2.1.5). Catalysed by succinyl-CoA synthetase alpha subunit: C7N77_15705; succinyl-CoA synthetase beta subunit: C7N77_15710.
- Glycerone phosphate => Methylglyoxal. Glycerone phosphate <=> Methylglyoxal + Orthophosphate (R01016, EC 4.2.3.3). Catalysed by methylglyoxal synthase: C7N77_06665.
- Methylglyoxal => Hydroxyacetone. Methylglyoxal + NADPH + H+ <=> Hydroxyacetone + NADP+ (R02528, EC 1.1.1.-). Catalysed by NADP-dependent alcohol dehydrogenase: C7N77_02125, C7N77_05360.

Modules complete in this genome
- Methylcitrate cycle (M00982)
